Glycosylphosphatidylinositol-anchor biosynthesis in Oryzias latipes

Class: Glycolipid biosynthesis. Proteins placed by automatic annotation (unreviewed entries).

Member: phosphatidylinositol N-acetylglucosaminyltransferase (EC 2.4.1.198). Genes: piga (H2LYI7)
  a 1,2-diacyl-sn-glycero-3-phospho-(1D-myo-inositol) + UDP-N-acetyl-alpha-D-glucosamine = a 6-(N-acetyl-alpha-D-glucosaminyl)-1-(1,2-diacyl-sn-glycero-3-phospho)-1D-myo-inositol + UDP + H(+) [RHEA:14789]
Other members. Genes: pigk (H2LDV7), pigv (H2LHN1), pigm (H2LKX9), pigs (H2LL17), pigp (H2LRF4), pign (H2LRV6), pigg (H2M0R0), pigw (H2M6S7), pigu (H2MST7), pigh (A0A3B3H411), pigx (A0A3B3HBG3), pigo (A0A3B3HHV5), pigf (A0A3B3HMY7), pigl (A0A3B3I3G9)
